D-glycero-D-manno-heptose 7-phosphate biosynthesis in Acanthopleuribacter pedis

Class: Carbohydrate biosynthesis. Proteins placed by automatic annotation (unreviewed entries).

Sub-pathway: D-glycero-alpha-D-manno-heptose 7-phosphate and D-glycero-beta-D-manno-heptose 7-phosphate from sedoheptulose 7-phosphate
Step 1 of 1: D-sedoheptulose-7-phosphate isomerase (EC 5.3.1.28). Genes: gmhA (J3U88_22860, A0A8J7QNM3)
  2 D-sedoheptulose 7-phosphate = D-glycero-alpha-D-manno-heptose 7-phosphate + D-glycero-beta-D-manno-heptose 7-phosphate [RHEA:27489]
